DTTP biosynthesis in Roseivirga misakiensis

Class: Pyrimidine metabolism. Proteins placed by automatic annotation (unreviewed entries).

Member: thymidylate synthase (EC 2.1.1.45). Genes: thyA (BFP71_17830, A0A1E5T1L2)
  dUMP + (6R)-5,10-methylene-5,6,7,8-tetrahydrofolate = 7,8-dihydrofolate + dTMP [RHEA:12104]
